# alpha-Linolenic acid metabolism - Lautropia mirabilis
KEGG pathway lmir00592
Organism: Lautropia mirabilis (Prokaryotes > Bacteria > Betaproteobacteria > Lautropia)
Derived from the reference map by orthology, which does not show that the pathway is active here.
Only part of this genome's gene assignments is listed here.
Class: Metabolism > Lipid metabolism

[Reactions]
- Phosphatidylcholine => (9Z,12Z,15Z)-Octadecatrienoic acid. Phosphatidylcholine + H2O <=> 1-Acyl-sn-glycero-3-phosphocholine + (9Z,12Z,15Z)-Octadecatrienoic acid (R07859, EC 3.1.1.4). Catalysed by phospholipase A1/A2: NCTC12852_02322.
- Phosphatidylcholine => (9Z,12Z,15Z)-Octadecatrienoic acid. Phosphatidylcholine + H2O <=> 2-Acyl-sn-glycero-3-phosphocholine + (9Z,12Z,15Z)-Octadecatrienoic acid (R07860, EC 3.1.1.32). Catalysed by phospholipase A1/A2: NCTC12852_02322.
